Gluconeogenesis in Phycisphaera mikurensis NBRC 102666

Class: Carbohydrate biosynthesis. Proteins placed by automatic annotation (unreviewed entries).

Member: fructose-bisphosphatase (EC 3.1.3.11). Genes: fbp (PSMK_06290, I0IC00)
  beta-D-fructose 1,6-bisphosphate + H2O = beta-D-fructose 6-phosphate + phosphate [RHEA:11064]
Member: glucose-6-phosphate isomerase (EC 5.3.1.9). Genes: pgi (PSMK_27490, I0II20)
  alpha-D-glucose 6-phosphate = beta-D-fructose 6-phosphate [RHEA:11816]
Member: triose-phosphate isomerase (EC 5.3.1.1). Genes: tpiA (PSMK_05150, I0IBN6)
  D-glyceraldehyde 3-phosphate = dihydroxyacetone phosphate [RHEA:18585]
Member: phosphoenolpyruvate carboxykinase (ATP) (EC 4.1.1.49). Genes: pckA (PSMK_26370, I0IHQ8)
  oxaloacetate + ATP = phosphoenolpyruvate + ADP + CO2 [RHEA:18617]
